DS-GAG biosynthesis

Organism: Canis familiaris
Source: Reactome R-CFA-2022923; GO: dermatan sulfate proteoglycan biosynthetic process (GO:0050651)

Inferred computationally, by protein orthology, from the curated human pathway; names of forms and residue numbers follow that pathway's proteins.

References, PMID: 12512856

Part of: Chondroitin sulfate/dermatan sulfate metabolism

Steps in order:

(1) DSE converts GlcA to IdoA
DSE,DSEL substrates => DSE,DSEL products
Compartment: Golgi lumen
Catalyst: DSE,DSEL [Golgi membrane], chondroitin-glucuronate 5-epimerase activity (EC 5.1.3.19)
Where:
  DSE,DSEL substrates = any of C4S-PG, chondroitin(3)-core proteins
  C4S-PG = any of C4S-BCAN, C4S-BGN, C4S-CSPG4, C4S-CSPG5, C4S-DCN, C4S-NCAN, C4S-VCAN
  C4S-BCAN: with O-xylosyl-L-serine
  C4S-BGN: with O-xylosyl-L-serine
  C4S-CSPG4: with O-xylosyl-L-serine
  C4S-CSPG5: with O-xylosyl-L-serine
  C4S-DCN: with O-xylosyl-L-serine
  C4S-NCAN: with O-xylosyl-L-serine
  C4S-VCAN: with O-xylosyl-L-serine
  chondroitin(3)-core proteins = any of chondroitin(3)-BCAN, chondroitin(3)-BGN, chondroitin(3)-CSPG4, chondroitin(3)-CSPG5, chondroitin(3)-DCN, chondroitin(3)-NCAN, chondroitin(3)-VCAN
  chondroitin(3)-BCAN: with O-xylosyl-L-serine
  chondroitin(3)-BGN: with O-xylosyl-L-serine
  chondroitin(3)-CSPG4: with O-xylosyl-L-serine
  chondroitin(3)-CSPG5: with O-xylosyl-L-serine
  chondroitin(3)-DCN: with O-xylosyl-L-serine
  chondroitin(3)-NCAN: with O-xylosyl-L-serine
  chondroitin(3)-VCAN: with O-xylosyl-L-serine
  DSE,DSEL products = any of D4S-PGs, dermatan-core proteins
  D4S-PGs = any of D4S-BCAN, D4S-BGN, D4S-CSPG4, D4S-CSPG5, D4S-DCN, D4S-NCAN, D4S-VCAN
  D4S-BCAN: with O-xylosyl-L-serine
  D4S-BGN: with O-xylosyl-L-serine
  D4S-CSPG4: with O-xylosyl-L-serine
  D4S-CSPG5: with O-xylosyl-L-serine
  D4S-DCN: with O-xylosyl-L-serine
  D4S-NCAN: with O-xylosyl-L-serine
  D4S-VCAN: with O-xylosyl-L-serine
  dermatan-core proteins = any of dermatan-BCAN, dermatan-BGN, dermatan-CSPG4, dermatan-CSPG5, dermatan-DCN, dermatan-NCAN, dermatan-VCAN
  dermatan-BCAN: with O-xylosyl-L-serine
  dermatan-BGN: with O-xylosyl-L-serine
  dermatan-CSPG4: with O-xylosyl-L-serine
  dermatan-CSPG5: with O-xylosyl-L-serine
  dermatan-DCN: with O-xylosyl-L-serine
  dermatan-NCAN: with O-xylosyl-L-serine
  dermatan-VCAN: with O-xylosyl-L-serine
  DSE,DSEL = any of DSE, DSEL
References, PMID: 19188366, 16505484, 12556911, 23704329, 11414686
Follows, from another pathway: CHST11,12,13,9 transfer sulfate to (4-)GalNAc (in CS-GAG biosynthesis)
Followed by: step 2, step 3

(2) Dermatan sulfate can be further sulfated on position 2 of iduronate
PAPS + D4S-PGs => PAP + H+ + D2,4(S)2-PG
Compartment: Golgi lumen
Catalyst: UST [Golgi membrane], sulfotransferase activity (EC 2.8.2)
Where:
  PAPS = 3'-phosphonato-5'-adenylyl sulfate(4-)
  PAP = adenosine 3',5'-bismonophosphate(4-)
  D2,4(S)2-PG = any of D2,4(S)2-BCAN, D2,4(S)2-BGN, D2,4(S)2-CSPG4, D2,4(S)2-CSPG5, D2,4(S)2-DCN, D2,4(S)2-NCAN, D2,4(S)2-VCAN
  D2,4(S)2-BCAN: with O-xylosyl-L-serine
  D2,4(S)2-BGN: with O-xylosyl-L-serine
  D2,4(S)2-CSPG4: with O-xylosyl-L-serine
  D2,4(S)2-CSPG5: with O-xylosyl-L-serine
  D2,4(S)2-DCN: with O-xylosyl-L-serine
  D2,4(S)2-NCAN: with O-xylosyl-L-serine
  D2,4(S)2-VCAN: with O-xylosyl-L-serine
References, PMID: 10187838
Follows, from another pathway: SLC35B2,3 exchange cytosolic PAPS with Golgi PAP (in Transport of nucleotide sugars)
Followed by: step 3

(3) DSPGs are secreted
DSPGs [Golgi lumen] => DSPGs [extracellular region]
Where:
  DSPGs = any of D2,4(S)2-PG, D2,4,4(S)3-PGs, D4S-PGs, D4,6S-PGs
  D2,4,4(S)3-PGs = any of D2,4,4(S)3-BCAN, D2,4,4(S)3-BGN, D2,4,4(S)3-CSPG4, D2,4,4(S)3-CSPG5, D2,4,4(S)3-DCN, D2,4,4(S)3-NCAN, D2,4,4(S)3-VCAN
  D2,4,4(S)3-BCAN: with O-xylosyl-L-serine
  D2,4,4(S)3-BGN: with O-xylosyl-L-serine
  D2,4,4(S)3-CSPG4: with O-xylosyl-L-serine
  D2,4,4(S)3-CSPG5: with O-xylosyl-L-serine
  D2,4,4(S)3-DCN: with O-xylosyl-L-serine
  D2,4,4(S)3-NCAN: with O-xylosyl-L-serine
  D2,4,4(S)3-VCAN: with O-xylosyl-L-serine
  D4,6S-PGs = any of D4,6S-BCAN, D4,6S-BGN, D4,6S-CSPG4, D4,6S-CSPG5, D4,6S-DCN, D4,6S-NCAN, D4,6S-VCAN
  D4,6S-BCAN: with O-xylosyl-L-serine
  D4,6S-BGN: with O-xylosyl-L-serine
  D4,6S-CSPG4: with O-xylosyl-L-serine
  D4,6S-CSPG5: with O-xylosyl-L-serine
  D4,6S-DCN: with O-xylosyl-L-serine
  D4,6S-NCAN: with O-xylosyl-L-serine
  D4,6S-VCAN: with O-xylosyl-L-serine
References, PMID: 12512856
Leads on, in another pathway, to: DSPG and CSPG translocate to the lysosome for degradation (in CS/DS degradation)

Participating genes (10): BCAN, BGN, CSPG4, CSPG5, DCN, DSE, DSEL, NCAN, UST, VCAN